Organism: Brachypodium distachyon
Source: MapMan bin assignment (PLAZA 5.0)

Genes assigned to this bin (3):
- LOC100826448 (60S ribosomal protein L23)
- LOC100829924 (60S ribosomal protein L23)
- LOC100838831 (60S ribosomal protein L23)

MapMan bin: Protein biosynthesis > ribosome biogenesis > large ribosomal subunit (LSU) > LSU proteome > component RPL23
Identifier: 17.1.2.1.23
Parent bin: Protein biosynthesis > ribosome biogenesis > large ribosomal subunit (LSU) > LSU proteome
